Organism: Musa acuminata
Source: MapMan bin assignment (PLAZA 5.0)

Genes assigned to this bin (3):
- Ma00_g00400
- Ma01_g02460
- Ma10_g08280

MapMan bin: Protein modification > phosphorylation > CAMK protein kinase superfamily > SNF1-related SnRK1 kinase complex > catalytic subunit alpha
Identifier: 18.4.5.1.1
Parent bin: Protein modification > phosphorylation > CAMK protein kinase superfamily > SNF1-related SnRK1 kinase complex
